One subsystem of Hypericibacter-adhaerens (paromita98/RECONSTRUCTION-OF-GENOME-SCALE-METABOLIC-MODEL), a genome-scale metabolic model of Hypericibacter adhaerens: 5 reactions.

- O2 + Hydroxyquinol → 2 H+ + Maleylacetate in the cytosol. Benzene-1,2,4-triol:oxygen 1,2-oxidoreductase (decyclizing) (EC 1.13.11.37), no gene assigned.
- H+ + NADH + Maleylacetate → NAD + 3-Oxoadipate in the cytosol. 3-oxoadipate:NAD+ oxidoreductase (EC 1.3.1.32), no gene assigned.
- H+ + NADPH + Maleylacetate → NADP + 3-Oxoadipate in the cytosol. 3-oxoadipate:NADP+ oxidoreductase (EC 1.3.1.32), no gene assigned.
- O2 + Hydroxyquinol → 2 H+ + 3-Hydroxy-cis,cis-muconate in the cytosol. Benzene-1,2,4-triol:oxygen 1,2-oxidoreductase (decyclizing) (EC 1.13.11.37), no gene assigned.
- H+ + NADH + 5-Methylmaleylacetate → NAD + 2-Methyl-3-oxoadipate in the cytosol. maleylacetate reductase (EC 1.3.1.32), no gene assigned.

Subsystem: gamma-resorcylate degradation II